AGORA2 Eggerthella lenta AB8n2: Miscellaneous
Organism: Eggerthella lenta AB8n2
8 reactions and 10 genes.

reaction | equation | compartment | EC | gene rule | PMID
CSDPGS: cyclic 2,3-diphosphoglycerate synthase | 2,3-bisphosphonato-D-glycerate(5-) + ATP + proton <=> ADP + Cyclic 2,3-bisphospho-D-glycerate + hydrogenphosphate | cytosol | - | Eggerthella_lenta_AB8n2.CDS.987 or Eggerthella_lenta_AB8n2.CDS.987_CDS | -
GLYALDPP: D-Glyceraldehyde 3-phosphate phosphatase | L-arginine + Glyceraldehyde 3-phosphate <=> proton + L-N2-(2-Carboxyethyl)arginine + hydrogenphosphate | cytosol | - | Eggerthella_lenta_AB8n2.CDS.2045 or Eggerthella_lenta_AB8n2.CDS.2045_CDS | -
H2CO3D: Carboxylic Acid Dissociation | Carbon dioxide + Water <=> proton + Bicarbonate | cytosol | 4.2.1.1 | Eggerthella_lenta_AB8n2.CDS.1888_CDS or Eggerthella_lenta_AB8n2.CDS.1888 | -
OHNADOR: alcohol:NAD+ oxidoreductase | 2-Hydroxymethylnaphthalene + Nicotinamide adenine dinucleotide <=> 2-Naphthaldehyde + proton + Nicotinamide adenine dinucleotide - reduced | cytosol | - | Eggerthella_lenta_AB8n2.CDS.2478_CDS or Eggerthella_lenta_AB8n2.CDS.2478 | -
OHOR: alcohol:NAD+ oxidoreductase | 1-Hydroxymethylnaphthalene + Nicotinamide adenine dinucleotide <=> 1-Naphthaldehyde + proton + Nicotinamide adenine dinucleotide - reduced | cytosol | - | Eggerthella_lenta_AB8n2.CDS.2478_CDS or Eggerthella_lenta_AB8n2.CDS.2478 | -
POHNADOR: primary_alcohol:NAD+ oxidoreductase | Primary alcohol + Nicotinamide adenine dinucleotide <=> Aldehyde + proton + Nicotinamide adenine dinucleotide - reduced | cytosol | - | Eggerthella_lenta_AB8n2.CDS.2478_CDS or Eggerthella_lenta_AB8n2.CDS.2478 | -
PRDX: Peroxidase (Multiple Substrates) | Hydrogen peroxide + methanol => formaldehyde + 2 Water | cytosol | 1.11.1.21, 1.11.1.6, 1.11.1.7 | Eggerthella_lenta_AB8n2.CDS.3056_CDS or Eggerthella_lenta_AB8n2.CDS.3056 | -
SOHOR: Secondary_alcohol:NAD+ oxidoreductase | Secondary alcohol + Nicotinamide adenine dinucleotide <=> proton + Ketone + Nicotinamide adenine dinucleotide - reduced | cytosol | - | Eggerthella_lenta_AB8n2.CDS.2478 or Eggerthella_lenta_AB8n2.CDS.2478_CDS | -